tacr3a
Organism: Danio rerio

Ligands in cell-cell communication lists:
1. tac3a: listed by CellChatDB; TAC signalling; secreted signaling; KEGG: mmu04080